One subsystem of EMBL GEMs Spiroplasma diminutum CUAS 1, a genome-scale metabolic model of Spiroplasma diminutum CUAS 1: 3 reactions.
The model file names no subsystems; reactions are grouped by the subsystem or pathway that their identifiers have in BiGG, VMH, KEGG or MetaCyc, so a group may be only a fragment of its pathway.

- CoA + S Succinyldihydrolipoamide -> Succinyl-CoA + Dihydrolipoamide in the cytosol. Oxoglutarate dehydrogenase (dihydrolipoamide S-succinyltransferase) (EC 2.3.1.61), no gene assigned.
- ATP + CoA + Succinate <-> ADP + Phosphate + Succinyl-CoA in the cytosol. Succinyl-CoA synthetase (ADP-forming) (EC 6.2.1.5), no gene assigned.
- FADH2 + Fumarate -> FAD + Succinate in the cytosol. Succinate dehydrogenase (EC 1.3.5.1), no gene assigned.

Subsystem: Citric Acid Cycle